Organism: Avicennia marina
Source: MapMan bin assignment (PLAZA 5.0)

Component ND3/NQO7 (1):
MSTRG.3526

MapMan bin: Cellular respiration > oxidative phosphorylation > NADH dehydrogenase complex > module P (proton translocation)
Identifier: 2.4.1.3
Parent bin: Cellular respiration > oxidative phosphorylation > NADH dehydrogenase complex
Child terms with annotated genes: Cellular respiration > oxidative phosphorylation > NADH dehydrogenase complex > module P (proton translocation) > component ND3/NQO7 (1)
